Pathway: Pyruvate metabolism - Oceanobacillus oncorhynchi
KEGG pathway oon00620
Organism: Oceanobacillus oncorhynchi (Prokaryotes > Bacteria > Bacilli > Oceanobacillus)
The steps and any description are KEGG's general ones. This genome's genes are matched to them by orthology.
Class: Metabolism > Carbohydrate metabolism

Pyruvate oxidation, pyruvate => acetyl-CoA (module M00307, complete in this genome):
Step 1: Pyruvate + Thiamin diphosphate => 2-(alpha-Hydroxyethyl)thiamine diphosphate. Pyruvate + Thiamin diphosphate <=> 2-(alpha-Hydroxyethyl)thiamine diphosphate + CO2 (R00014, EC 1.2.4.1). Catalysed by pyruvate dehydrogenase E1 component subunit alpha: pdhA (NP440_15560); pyruvate dehydrogenase E1 component subunit beta: NP440_15555.
Step 2: 2-(alpha-Hydroxyethyl)thiamine diphosphate + Enzyme N6-(lipoyl)lysine <=> [Dihydrolipoyllysine-residue acetyltransferase] S-acetyldihydrolipoyllysine + Thiamin diphosphate (R03270, EC 1.2.4.1). Catalysed by pyruvate dehydrogenase E1 component subunit alpha: pdhA; pyruvate dehydrogenase E1 component subunit beta: NP440_15555.
Step 3: [Dihydrolipoyllysine-residue acetyltransferase] S-acetyldihydrolipoyllysine <=> Acetyl-CoA + Enzyme N6-(dihydrolipoyl)lysine. Acetyl-CoA + Enzyme N6-(dihydrolipoyl)lysine <=> CoA + [Dihydrolipoyllysine-residue acetyltransferase] S-acetyldihydrolipoyllysine (R02569, EC 2.3.1.12). Catalysed by pyruvate dehydrogenase E2 component (dihydrolipoyllysine-residue acetyltransferase): NP440_10320, NP440_15550, NP440_21720.
* Alternative to steps 1-3: Pyruvate => Acetyl-CoA. Pyruvate + CoA + NAD+ <=> Acetyl-CoA + CO2 + NADH + H+ (R00209, EC 1.2.1.104). Catalysed by pyruvate dehydrogenase E1 component subunit alpha: pdhA; pyruvate dehydrogenase E1 component subunit beta: NP440_15555; dihydrolipoyl dehydrogenase: lpdA (NP440_10325), lpdA (NP440_12465), lpdA (NP440_15545), lpdA (NP440_21715); pyruvate dehydrogenase E2 component (dihydrolipoyllysine-residue acetyltransferase): NP440_10320, NP440_15550, NP440_21720.
Step 4: Enzyme N6-(dihydrolipoyl)lysine <=> Enzyme N6-(lipoyl)lysine. Enzyme N6-(dihydrolipoyl)lysine + NAD+ <=> Enzyme N6-(lipoyl)lysine + NADH + H+ (R07618, EC 1.8.1.4). Catalysed by dihydrolipoyl dehydrogenase: lpdA.

Phosphate acetyltransferase-acetate kinase pathway, acetyl-CoA => acetate (module M00579, complete in this genome):
Step 1: Acetyl-CoA <=> Acetyl phosphate. Acetyl-CoA + Orthophosphate <=> CoA + Acetyl phosphate (R00230, EC 2.3.1.8). Catalysed by phosphate acetyltransferase: pta (NP440_20435).
Step 2: Acetyl phosphate <=> Acetate. ATP + Acetate <=> ADP + Acetyl phosphate (R00315, EC 2.7.2.1). Catalysed by acetate kinase: NP440_15845.

Further reactions:
* Pyruvate <=> Phosphoenolpyruvate. ATP + Pyruvate + Orthophosphate <=> AMP + Phosphoenolpyruvate + Diphosphate (R00206, EC 2.7.9.1). Catalysed by pyruvate, orthophosphate dikinase: ppdK (NP440_09820).
* Oxaloacetate <=> (S)-Malate. (S)-Malate + NAD+ <=> Oxaloacetate + NADH + H+ (R00342, EC 1.1.1.37). Catalysed by malate dehydrogenase: mdh (NP440_15740).
* Phosphoenolpyruvate => Pyruvate. ATP + Pyruvate <=> ADP + Phosphoenolpyruvate (R00200, EC 2.7.1.40). Catalysed by pyruvate kinase: pyk (NP440_15765).
* Pyruvate => Acetyl phosphate. Pyruvate + Orthophosphate + Oxygen <=> Acetyl phosphate + Hydrogen peroxide + CO2 (R00207, EC 1.2.3.3). Catalysed by pyruvate oxidase: NP440_22130.
* Acetyl phosphate => Acetate. Acetyl phosphate + H2O <=> Acetate + Orthophosphate (R00317, EC 3.6.1.7). Catalysed by acylphosphatase: NP440_11810.
* Acetyl-CoA + Formate <=> Pyruvate. Acetyl-CoA + Formate <=> CoA + Pyruvate (R00212, EC 2.3.1.54). Catalysed by formate C-acetyltransferase: pflB (NP440_00090).
* Acetate <=> Acetyl adenylate. ATP + Acetate <=> Diphosphate + Acetyl adenylate (R00316, EC 6.2.1.1). Catalysed by acetyl-CoA synthetase: NP440_18405, acsA (NP440_00120).
* Acetyl adenylate <=> Acetyl-CoA. Acetyl adenylate + CoA <=> AMP + Acetyl-CoA (R00236, EC 6.2.1.1). Catalysed by acetyl-CoA synthetase: NP440_18405, acsA.
* Acetyl-CoA => Acetoacetyl-CoA. 2 Acetyl-CoA <=> CoA + Acetoacetyl-CoA (R00238, EC 2.3.1.9). Catalysed by acetyl-CoA C-acetyltransferase: NP440_20350.
* (S)-Malate <=> Pyruvate. (S)-Malate + NAD+ <=> Pyruvate + CO2 + NADH + H+ (R00214, EC 1.1.1.38). Catalysed by malate dehydrogenase (oxaloacetate-decarboxylating): NP440_15785.
* Pyruvate => Oxaloacetate. ATP + Pyruvate + HCO3- <=> ADP + Orthophosphate + Oxaloacetate (R00344, EC 6.4.1.1). Catalysed by pyruvate carboxylase: pyc (NP440_15460).
* Acetyl-CoA => Malonyl-CoA. ATP + Acetyl-CoA + HCO3- <=> ADP + Orthophosphate + Malonyl-CoA (R00742, EC 6.4.1.2). Catalysed by acetyl-CoA carboxylase, biotin carboxylase subunit: NP440_10940, accC (NP440_13820); acetyl-CoA carboxylase carboxyl transferase subunit alpha: accA (NP440_15775); acetyl-CoA carboxylase carboxyl transferase subunit beta: accD (NP440_15780); acetyl-CoA carboxylase biotin carboxyl carrier protein: NP440_10945, accB (NP440_13825).
* Acetyl-CoA => alpha-Isopropylmalate. alpha-Isopropylmalate + CoA <=> Acetyl-CoA + 3-Methyl-2-oxobutanoic acid + H2O (R01213, EC 2.3.3.13). Catalysed by 2-isopropylmalate synthase: NP440_08520.
* (R)-Lactate => Pyruvate. (R)-Lactate + 2 Ferricytochrome c <=> Pyruvate + 2 Ferrocytochrome c + 2 H+ (R00197, EC 1.1.2.4). Catalysed by D-lactate dehydrogenase (cytochrome): NP440_11280, NP440_17495.
* Oxaloacetate <=> Phosphoenolpyruvate. ATP + Oxaloacetate <=> ADP + Phosphoenolpyruvate + CO2 (R00341, EC 4.1.1.49). Catalysed by phosphoenolpyruvate carboxykinase (ATP): pckA (NP440_16595).
* Phosphoenolpyruvate => Pyruvate. Nucleoside triphosphate + Pyruvate <=> NDP + Phosphoenolpyruvate (R02320, EC 2.7.1.40). Catalysed by pyruvate kinase: pyk.
* (S)-Malate <=> Fumarate. (S)-Malate <=> Fumarate + H2O (R01082, EC 4.2.1.2). Catalysed by fumarate hydratase subunit alpha: NP440_17375; fumarate hydratase subunit beta: NP440_17370; fumarate hydratase, class II: fumC (NP440_13670).
* (S)-Malate <=> Oxaloacetate. (S)-Malate + FAD <=> Oxaloacetate + FADH2 (R01257, EC 1.1.5.4). Catalysed by malate dehydrogenase (quinone): mqo (NP440_05510).
* (S)-Lactate => Acetate. (S)-Lactate + Oxygen <=> Acetate + CO2 + H2O (R00319, EC 1.13.12.4). Catalysed by lactate 2-monooxygenase: NP440_04290.
* (S)-Lactate <=> Pyruvate. (S)-Lactate + NAD+ <=> Pyruvate + NADH + H+ (R00703, EC 1.1.1.27). Catalysed by L-lactate dehydrogenase: NP440_21475.
* (S)-Lactate <=> (R)-Lactate (R01450, EC 5.1.2.1). Catalysed by lactate racemase: larA (NP440_05835).
* Acetaldehyde <=> Acetyl-CoA. Acetaldehyde + CoA + NAD+ <=> Acetyl-CoA + NADH + H+ (R00228, EC 1.2.1.10). Catalysed by acetaldehyde dehydrogenase / alcohol dehydrogenase: adhE (NP440_01005).
* Acetaldehyde <=> Acetate. Acetaldehyde + NAD+ + H2O <=> Acetate + NADH + H+ (R00710, EC 1.2.1.3). Catalysed by aldehyde dehydrogenase (NAD+): NP440_12420, NP440_01910.
* Acetaldehyde <=> Acetate. Acetaldehyde + NADP+ + H2O <=> Acetate + NADPH + H+ (R00711, EC 1.2.1.-). Catalysed by aldehyde dehydrogenase: NP440_17920.
* Ethanol <=> Acetaldehyde. Ethanol + NAD+ <=> Acetaldehyde + NADH + H+ (R00754, EC 1.1.1.1). Catalysed by alcohol dehydrogenase: NP440_07410; acetaldehyde dehydrogenase / alcohol dehydrogenase: adhE.
* (R)-S-Lactoylglutathione => (R)-Lactate. (R)-S-Lactoylglutathione + H2O <=> Glutathione + (R)-Lactate (R01736, EC 3.1.2.6). Catalysed by hydroxyacylglutathione hydrolase: NP440_13995.
* Methylglyoxal <=> (S)-Lactaldehyde. (S)-Lactaldehyde + NADP+ <=> Methylglyoxal + NADPH + H+ (R02260, EC 1.1.1.283). Catalysed by methylglyoxal/glyoxal reductase: NP440_18450.
* (R)-S-Lactoylglutathione <=> Methylglyoxal. (R)-S-Lactoylglutathione <=> Glutathione + Methylglyoxal (R02530, EC 4.4.1.5). Catalysed by lactoylglutathione lyase: NP440_07055.

Modules complete in this genome:
* Phosphate acetyltransferase-acetate kinase pathway, acetyl-CoA => acetate (M00579)
* Pyruvate oxidation, pyruvate => acetyl-CoA (M00307)
